EMBL GEMs Gordonia westfalica DSM 44215: Transport, Inner Membrane
Organism: Gordonia westfalica DSM 44215
98 reactions and 58 genes.
The model file names no subsystems; reactions are grouped by the subsystem or pathway that their identifiers have in BiGG, VMH, KEGG or MetaCyc, so a group may be only a fragment of its pathway.

- 1,2-Diacyl-sn-glycerol (dihexadecanoyl, n-C16:0) [periplasm] → 1,2-Diacyl-sn-glycerol (dihexadecanoyl, n-C16:0) [cytosol]. 1,2 diacylglycerol transport via flipping (periplasm to cytoplasm, n-C16:0), no gene assigned.
- 2-Acyl-sn-glycero-3-phosphoethanolamine (n-C12:0) [periplasm] → 2-Acyl-sn-glycero-3-phosphoethanolamine (n-C12:0) [cytosol]. 2-Acyl-sn-glycero-3-phosphoethanolamine (n-C12:0) transporter via facilitated diffusion (periplasm), no gene assigned.
- 2-Acyl-sn-glycero-3-phosphoethanolamine (n-C14:0) [periplasm] → 2-Acyl-sn-glycero-3-phosphoethanolamine (n-C14:0) [cytosol]. 2-Acyl-sn-glycero-3-phosphoethanolamine (n-C14:0) transporter via facilitated diffusion (periplasm), no gene assigned.
- 2-Acyl-sn-glycero-3-phosphoethanolamine (n-C14:1) [periplasm] → 2-Acyl-sn-glycero-3-phosphoethanolamine (n-C14:1) [cytosol]. 2-Acyl-sn-glycero-3-phosphoethanolamine (n-C14:1) transporter via facilitated diffusion (periplasm), no gene assigned.
- 2-Acyl-sn-glycero-3-phosphoethanolamine (n-C16:0) [periplasm] → 2-Acyl-sn-glycero-3-phosphoethanolamine (n-C16:0) [cytosol]. 2-Acyl-sn-glycero-3-phosphoethanolamine (n-C16:0) transporter via facilitated diffusion (periplasm), no gene assigned.
- 2-Acyl-sn-glycero-3-phosphoethanolamine (n-C16:1) [periplasm] → 2-Acyl-sn-glycero-3-phosphoethanolamine (n-C16:1) [cytosol]. 2-Acyl-sn-glycero-3-phosphoethanolamine (n-C16:1) transporter via facilitated diffusion (periplasm), no gene assigned.
- 2-Acyl-sn-glycero-3-phosphoethanolamine (n-C18:0) [periplasm] → 2-Acyl-sn-glycero-3-phosphoethanolamine (n-C18:0) [cytosol]. 2-Acyl-sn-glycero-3-phosphoethanolamine (n-C18:0) transporter via facilitated diffusion (periplasm), no gene assigned.
- 2-Acyl-sn-glycero-3-phosphoethanolamine (n-C18:1) [periplasm] → 2-Acyl-sn-glycero-3-phosphoethanolamine (n-C18:1) [cytosol]. 2-Acyl-sn-glycero-3-phosphoethanolamine (n-C18:1) transporter via facilitated diffusion (periplasm), no gene assigned.
- 2-Acyl-sn-glycero-3-phosphoglycerol (n-C12:0) [periplasm] → 2-Acyl-sn-glycero-3-phosphoglycerol (n-C12:0) [cytosol]. 2-Acyl-sn-glycero-3-phosphoglycerol (n-C12:0) transporter via facilitated diffusion (periplasm), no gene assigned.
- 2-Acyl-sn-glycero-3-phosphoglycerol (n-C14:0) [periplasm] → 2-Acyl-sn-glycero-3-phosphoglycerol (n-C14:0) [cytosol]. 2-Acyl-sn-glycero-3-phosphoglycerol (n-C14:0) transporter via facilitated diffusion (periplasm), no gene assigned.
- 2-Acyl-sn-glycero-3-phosphoglycerol (n-C14:1) [periplasm] → 2-Acyl-sn-glycero-3-phosphoglycerol (n-C14:1) [cytosol]. 2-Acyl-sn-glycero-3-phosphoglycerol (n-C14:1) transporter via facilitated diffusion (periplasm), no gene assigned.
- 2-Acyl-sn-glycero-3-phosphoglycerol (n-C16:0) [periplasm] → 2-Acyl-sn-glycero-3-phosphoglycerol (n-C16:0) [cytosol]. 2-Acyl-sn-glycero-3-phosphoglycerol (n-C16:0) transporter via facilitated diffusion (periplasm), no gene assigned.
- 2-Acyl-sn-glycero-3-phosphoglycerol (n-C16:1) [periplasm] → 2-Acyl-sn-glycero-3-phosphoglycerol (n-C16:1) [cytosol]. 2-Acyl-sn-glycero-3-phosphoglycerol (n-C16:1) transporter via facilitated diffusion (periplasm), no gene assigned.
- 2-Acyl-sn-glycero-3-phosphoglycerol (n-C18:0) [periplasm] → 2-Acyl-sn-glycero-3-phosphoglycerol (n-C18:0) [cytosol]. 2-Acyl-sn-glycero-3-phosphoglycerol (n-C18:0) transporter via facilitated diffusion (periplasm), no gene assigned.
- 2-Acyl-sn-glycero-3-phosphoglycerol (n-C18:1) [periplasm] → 2-Acyl-sn-glycero-3-phosphoglycerol (n-C18:1) [cytosol]. 2-Acyl-sn-glycero-3-phosphoglycerol (n-C18:1) transporter via facilitated diffusion (periplasm), no gene assigned.
- H+ [periplasm] + 4-Hydroxyphenylacetate [periplasm] → H+ [cytosol] + 4-Hydroxyphenylacetate [cytosol]. 4 hydroxyphenylacetate transport in via proton symport periplasm, encoded by WP_074852463.1.
- Acetate [periplasm] + H+ [periplasm] ⇌ Acetate [cytosol] + H+ [cytosol]. Acetate reversible transport via proton symport (periplasm), encoded by WP_074851800.1.
- Acetate [periplasm] + Sodium [periplasm] ⇌ Acetate [cytosol] + Sodium [cytosol]. Na+/Acetate symport (periplasm), encoded by WP_074851800.1 or WP_074851802.1.
- 2-Oxoglutarate [periplasm] + H+ [periplasm] ⇌ 2-Oxoglutarate [cytosol] + H+ [cytosol]. 2-oxoglutarate reversible transport via symport (periplasm), encoded by WP_074850947.1.
- Allantoin [periplasm] + H+ [periplasm] ⇌ Allantoin [cytosol] + H+ [cytosol]. Allantoin transport in via proton symport (periplasm), encoded by WP_074854093.1.
- Arsenite [cytosol] + Sodium [periplasm] → Sodium [cytosol] + Arsenite [periplasm]. Arsenite transporter via sodium antiport (periplasm), encoded by WP_005195320.1.
- Arsenite [cytosol] + ATP [cytosol] + H2O [cytosol] → ADP [cytosol] + H+ [cytosol] + Phosphate [cytosol] + Arsenite [periplasm]. Arsenite efflux via ATP hydrolysis (periplasm) (EC 3.6.3.16), encoded by WP_074851372.1.
- ATP [cytosol] + H2O [cytosol] + Butanesulfonate [periplasm] → ADP [cytosol] + Butanesulfonate [cytosol] + H+ [cytosol] + Phosphate [cytosol]. Butanesulfonate transport via ABC system (periplasm), encoded by WP_074850706.1 and WP_074850710.1 and WP_099047862.1.
- Butyrate (n-C4:0) [periplasm] + H+ [periplasm] ⇌ Butyrate (n-C4:0) [cytosol] + H+ [cytosol]. Butyrate transport via proton symport, reversible (periplasm), encoded by WP_074851800.1.
- Butyrate (n-C4:0) [periplasm] + Sodium [periplasm] → Butyrate (n-C4:0) [cytosol] + Sodium [cytosol]. Butyrate transport via sodium symport (periplasm), encoded by WP_074851800.1.
- ATP [cytosol] + H2O [cytosol] + Calcium [periplasm] → ADP [cytosol] + Calcium [cytosol] + H+ [cytosol] + Phosphate [cytosol]. Calcium transport via ABC system (periplasm) (EC 3.6.3.8), encoded by WP_074852961.1.
- Phosphoenolpyruvate [cytosol] + Cellobiose [extracellular space] → Pyruvate [cytosol] + 6pgg c [cytosol]. Cellobiose transport via PEPPyr PTS, no gene assigned.
- H+ [periplasm] + Pyruvate [periplasm] ⇌ H+ [cytosol] + Pyruvate [cytosol]. Pyruvate reversible transport via proton symport (periplasm), encoded by WP_074851800.1.
- Choline [periplasm] + H+ [periplasm] → Choline [cytosol] + H+ [cytosol]. Choline transport via proton symport (periplasm), encoded by WP_074851414.1.
- L-Carnitine [periplasm] + H+ [periplasm] ⇌ L-Carnitine [cytosol] + H+ [cytosol]. L-carnitine outward transport (H+ antiport), encoded by WP_074853839.1.
- ATP [cytosol] + H2O [cytosol] + Crotonobetaine [periplasm] → ADP [cytosol] + Crotonobetaine [cytosol] + H+ [cytosol] + Phosphate [cytosol]. Crotonobetaine transport via ABC system (periplasm), no gene assigned.
- Crotonobetaine [periplasm] + H+ [periplasm] ⇌ Crotonobetaine [cytosol] + H+ [cytosol]. Cronobetaine outward transport (H+ antiport), encoded by WP_074853839.1.
- H+ [periplasm] + D-Lactate [periplasm] ⇌ H+ [cytosol] + D-Lactate [cytosol]. D-lactate transport via proton symport (periplasm), encoded by WP_074849186.1.
- ATP [cytosol] + H2O [cytosol] + Ethanesulfonate [periplasm] → ADP [cytosol] + Ethanesulfonate [cytosol] + H+ [cytosol] + Phosphate [cytosol]. Ethanesulfonate transport via ABC system (periplasm), encoded by (WP_074849864.1 and WP_074849866.1 and WP_074854353.1) or (WP_074850706.1 and WP_074850710.1 and WP_099047862.1).
- ATP [cytosol] + Enterochelin [cytosol] + H2O [cytosol] → ADP [cytosol] + H+ [cytosol] + Phosphate [cytosol] + Enterochelin [periplasm]. Enterochelin transport2 via ABC system periplasm, encoded by WP_074850100.1 or WP_074851659.1.
- Enterochelin [cytosol] + H+ [periplasm] → H+ [cytosol] + Enterochelin [periplasm]. Enterochelin transport (secretion), encoded by WP_074850871.1.
- Formamide [cytosol] ⇌ Formamide [periplasm]. Formamide transport, no gene assigned.
- D-Gluconate [periplasm] + H+ [periplasm] ⇌ D-Gluconate [cytosol] + H+ [cytosol]. D-gluconate transport via proton symport, reversible (periplasm), encoded by WP_074851987.1.
- D-Glucose [periplasm] + H+ [periplasm] → D-Glucose [cytosol] + H+ [cytosol]. D-glucose transport in via proton symport (periplasm), encoded by WP_074852367.1 or WP_074852737.1.
- D-Glucuronate [periplasm] + H+ [periplasm] ⇌ D-Glucuronate [cytosol] + H+ [cytosol]. D-glucuronate transport via proton symport, reversible (periplasm), encoded by WP_074851993.1.
- Glycine betaine [periplasm] + H+ [periplasm] → Glycine betaine [cytosol] + H+ [cytosol]. Glycine betaine transport via proton symport (periplasm), encoded by WP_074853839.1.
- Glycolate [periplasm] + H+ [periplasm] ⇌ Glycolate [cytosol] + H+ [cytosol]. Glycolate transport via proton symport, reversible (periplasm), encoded by WP_074849186.1.
- Glycolate [periplasm] + Sodium [periplasm] → Glycolate [cytosol] + Sodium [cytosol]. Glycolate transport via sodium symport (periplasm), encoded by WP_074851802.1.
- Glycerol [cytosol] ⇌ Glycerol [periplasm]. Glycerol transport via channel (periplasm), spontaneous (no gene).
- H2O [periplasm] ⇌ H2O [cytosol]. H2O transport via diffusion (periplasm), encoded by WP_074849872.1 (can also be spontaneous).
- H+ [periplasm] + Hexanoate (n-C6:0) [periplasm] ⇌ H+ [cytosol] + Hexanoate (n-C6:0) [cytosol]. Hexanoate transport via proton symport, reversible (periplasm), no gene assigned.
- ATP [cytosol] + H2O [cytosol] + L-Histidine [periplasm] → ADP [cytosol] + H+ [cytosol] + L-Histidine [cytosol] + Phosphate [cytosol]. L-histidine transport via ABC system (periplasm) (EC 3.6.3.21), encoded by (WP_074854017.1 and WP_074854326.1) or (WP_006359995.1 and WP_006359997.1 and WP_035755383.1 and WP_074849947.1 and WP_099047899.1).
- ATP [cytosol] + H2O [cytosol] + Potassium [periplasm] → ADP [cytosol] + Potassium [cytosol] + Phosphate [cytosol] + H+ [periplasm]. H+/K+ gastric/non-gastric P-ATPase and ABC ATPase (periplasm) (EC 3.6.3.12), encoded by WP_074853825.1 and WP_074854301.1 and WP_099047934.1.
- ATP [cytosol] + H2O [cytosol] + Isethionic acid [periplasm] → ADP [cytosol] + H+ [cytosol] + Isethionic acid [cytosol] + Phosphate [cytosol]. Isethionate transport via ABC system (periplasm), encoded by (WP_074849864.1 and WP_074849866.1 and WP_074854353.1) or (WP_074850706.1 and WP_074850710.1 and WP_099047862.1).
- ATP [cytosol] + H2O [cytosol] + L-Leucine [periplasm] → ADP [cytosol] + H+ [cytosol] + L-Leucine [cytosol] + Phosphate [cytosol]. L-leucine transport via ABC system (periplasm), encoded by WP_006359995.1 and WP_006359997.1 and WP_035755383.1 and WP_074849947.1 and WP_099047899.1.
- H+ [periplasm] + Mn2+ [periplasm] → H+ [cytosol] + Mn2+ [cytosol]. Manganese (Mn+2) transport in via proton symport (periplasm), encoded by WP_084811887.1 or (WP_074849887.1 and WP_074849888.1 and WP_074849889.1).
- ATP [cytosol] + H2O [cytosol] + Methanesulfonate [periplasm] → ADP [cytosol] + H+ [cytosol] + Methanesulfonate [cytosol] + Phosphate [cytosol]. Methanesulfonate transport via ABC system (periplasm), encoded by (WP_074849864.1 and WP_074849866.1 and WP_074854353.1) or (WP_074850706.1 and WP_074850710.1 and WP_099047862.1).
- ATP [cytosol] + H2O [cytosol] + Phosphatidylethanolamine (didodecanoyl, n-C12:0) [cytosol] → ADP [cytosol] + H+ [cytosol] + Phosphate [cytosol] + Phosphatidylethanolamine (didodecanoyl, n-C12:0) [periplasm]. Phosphatidylethanolamine transport via ABC system (n-C12:0, periplasm), encoded by WP_074851659.1 or WP_074852511.1 or WP_074852648.1.
- ATP [cytosol] + H2O [cytosol] + Phosphatidylethanolamine (ditetradecanoyl, n-C14:0) [cytosol] → ADP [cytosol] + H+ [cytosol] + Phosphate [cytosol] + Phosphatidylethanolamine (ditetradecanoyl, n-C14:0) [periplasm]. Phosphatidylethanolamine transport via ABC system (n-C14:0, periplasm), encoded by WP_074852511.1 or WP_074852648.1.
- ATP [cytosol] + H2O [cytosol] + Phosphatidylethanolamine (ditetradec-7-enoyl, n-C14:1) [cytosol] → ADP [cytosol] + H+ [cytosol] + Phosphate [cytosol] + Phosphatidylethanolamine (ditetradec-7-enoyl, n-C14:1) [periplasm]. Phosphatidylethanolamine transport via ABC system (n-C14:1, periplasm), encoded by WP_074852511.1 or WP_074852648.1.
- ATP [cytosol] + H2O [cytosol] + Phosphatidylethanolamine (dihexadecanoyl, n-C16:0) [cytosol] → ADP [cytosol] + H+ [cytosol] + Phosphate [cytosol] + Phosphatidylethanolamine (dihexadecanoyl, n-C16:0) [periplasm]. Phosphatidylethanolamine transport via ABC system (n-C16:0, periplasm), encoded by WP_074851659.1 or WP_074852511.1 or WP_074852648.1.
- ATP [cytosol] + H2O [cytosol] + Phosphatidylethanolamine (dihexadec-9enoyl, n-C16:1) [cytosol] → ADP [cytosol] + H+ [cytosol] + Phosphate [cytosol] + Phosphatidylethanolamine (dihexadec-9enoyl, n-C16:1) [periplasm]. Phosphatidylethanolamine transport via ABC system (n-C16:1, periplasm), encoded by WP_074851659.1 or WP_074852511.1 or WP_074852648.1.
- ATP [cytosol] + H2O [cytosol] + Phosphatidylethanolamine (dioctadecanoyl, n-C18:0) [cytosol] → ADP [cytosol] + H+ [cytosol] + Phosphate [cytosol] + Phosphatidylethanolamine (dioctadecanoyl, n-C18:0) [periplasm]. Phosphatidylethanolamine transport via ABC system (n-C18:0, periplasm), encoded by WP_074851659.1 or WP_074852511.1 or WP_074852648.1.
- ATP [cytosol] + H2O [cytosol] + Phosphatidylethanolamine (dioctadec-11-enoyl, n-C18:1) [cytosol] → ADP [cytosol] + H+ [cytosol] + Phosphate [cytosol] + Phosphatidylethanolamine (dioctadec-11-enoyl, n-C18:1) [periplasm]. Phosphatidylethanolamine transport via ABC system (n-C18:1, periplasm), encoded by WP_074851659.1 or WP_074852511.1 or WP_074852648.1.
- ATP [cytosol] + H2O [cytosol] + Phosphatidylglycerol (didodecanoyl, n-C12:0) [cytosol] → ADP [cytosol] + H+ [cytosol] + Phosphate [cytosol] + Phosphatidylglycerol (didodecanoyl, n-C12:0) [periplasm]. Phosphatidylglycerol transport via ABC system (n-C12:0, periplasm), encoded by WP_074852511.1 or WP_074852648.1.
- ATP [cytosol] + H2O [cytosol] + Phosphatidylglycerol (ditetradecanoyl, n-C14:0) [cytosol] → ADP [cytosol] + H+ [cytosol] + Phosphate [cytosol] + Phosphatidylglycerol (ditetradecanoyl, n-C14:0) [periplasm]. Phosphatidylglycerol transport via ABC system (n-C14:0, periplasm), encoded by WP_074852511.1 or WP_074852648.1.
- ATP [cytosol] + H2O [cytosol] + Phosphatidylglycerol (ditetradec-7-enoyl, n-C14:1) [cytosol] → ADP [cytosol] + H+ [cytosol] + Phosphate [cytosol] + Phosphatidylglycerol (ditetradec-7-enoyl, n-C14:1) [periplasm]. Phosphatidylglycerol transport via ABC system (n-C14:1, periplasm), encoded by WP_074852511.1 or WP_074852648.1.
- ATP [cytosol] + H2O [cytosol] + Phosphatidylglycerol (dihexadecanoyl, n-C16:0) [cytosol] → ADP [cytosol] + H+ [cytosol] + Phosphate [cytosol] + Phosphatidylglycerol (dihexadecanoyl, n-C16:0) [periplasm]. Phosphatidylglycerol transport via ABC system (n-C16:0, periplasm), encoded by WP_074852511.1 or WP_074852648.1.
- ATP [cytosol] + H2O [cytosol] + Phosphatidylglycerol (dihexadec-9-enoyl, n-C16:1) [cytosol] → ADP [cytosol] + H+ [cytosol] + Phosphate [cytosol] + Phosphatidylglycerol (dihexadec-9-enoyl, n-C16:1) [periplasm]. Phosphatidylglycerol transport via ABC system (n-C16:1, periplasm), encoded by WP_074852511.1 or WP_074852648.1.
- ATP [cytosol] + H2O [cytosol] + Phosphatidylglycerol (dioctadecanoyl, n-C18:0) [cytosol] → ADP [cytosol] + H+ [cytosol] + Phosphate [cytosol] + Phosphatidylglycerol (dioctadecanoyl, n-C18:0) [periplasm]. Phosphatidylglycerol transport via ABC system (n-C18:0, periplasm), encoded by WP_074852511.1 or WP_074852648.1.
- ATP [cytosol] + H2O [cytosol] + Phosphatidylglycerol (dioctadec-11-enoyl, n-C18:1) [cytosol] → ADP [cytosol] + H+ [cytosol] + Phosphate [cytosol] + Phosphatidylglycerol (dioctadec-11-enoyl, n-C18:1) [periplasm]. Phosphatidylglycerol transport via ABC system (n-C18:1, periplasm), encoded by WP_074852511.1 or WP_074852648.1.
- ATP [cytosol] + H2O [cytosol] + Phosphatidylglycerophosphate (dihexadecanoyl, n-C16:0) [cytosol] → ADP [cytosol] + H+ [cytosol] + Phosphate [cytosol] + Phosphatidylglycerophosphate (dihexadecanoyl, n-C16:0) [periplasm]. Phosphatidylglycerophosphate transport via ABC system (n-C16:0, periplasm), encoded by WP_074851659.1 or WP_074852511.1 or WP_074852648.1.
- ATP [cytosol] + H2O [cytosol] + Protoheme [cytosol] → ADP [cytosol] + H+ [cytosol] + Phosphate [cytosol] + Protoheme [periplasm]. Protoheme transport via ABC system (periplasm) (EC 3.6.3.41), no gene assigned.
- H+ [periplasm] + Propionate (n-C3:0) [periplasm] → H+ [cytosol] + Propionate (n-C3:0) [cytosol]. H+/Propionate symporter (periplasm), encoded by WP_074851800.1.
- Sodium [periplasm] + Propionate (n-C3:0) [periplasm] → Sodium [cytosol] + Propionate (n-C3:0) [cytosol]. Na+/Propionate symporter (periplasm), encoded by WP_074851800.1.
- ATP [cytosol] + H2O [cytosol] + L-Proline [periplasm] → ADP [cytosol] + H+ [cytosol] + Phosphate [cytosol] + L-Proline [cytosol]. L-proline transport via ABC system (periplasm), encoded by WP_006359995.1 and WP_006359997.1 and WP_035755383.1 and WP_074849947.1 and WP_099047899.1.
- H+ [periplasm] + L-Proline [periplasm] ⇌ H+ [cytosol] + L-Proline [cytosol]. L-proline reversible transport via proton symport (periplasm), encoded by WP_074853839.1.
- ATP [cytosol] + H2O [cytosol] + L-Prolinylglycine [periplasm] → ADP [cytosol] + H+ [cytosol] + Phosphate [cytosol] + L-Prolinylglycine [cytosol]. L-Prolinylglycine (Pro-Gly) transport via ABC system (periplasm), encoded by (WP_074852150.1 and WP_074852471.1 and WP_074852472.1 and WP_074852474.1 and WP_099047918.1) or (WP_074852150.1 and WP_074852471.1 and WP_074852474.1 and WP_074853149.1 and WP_099047918.1) or (WP_074852150.1 and WP_074852472.1 and WP_074852474.1 and WP_099047889.1 and WP_099047918.1) or (WP_074852150.1 and WP_074852474.1 and WP_074853149.1 and WP_099047889.1 and WP_099047918.1).
- H+ [periplasm] + Putrescine [periplasm] → H+ [cytosol] + Putrescine [cytosol]. Putrescine transport in via proton symport, encoded by WP_074850191.1.
- Sodium [periplasm] + Pyruvate [periplasm] → Sodium [cytosol] + Pyruvate [cytosol]. Pyruvate transport via sodium symport, encoded by WP_074851800.1.
- ATP [cytosol] + H2O [cytosol] + D-Ribose [periplasm] → ADP [cytosol] + H+ [cytosol] + Phosphate [cytosol] + D-Ribose [cytosol]. D-ribose transport via ABC system (periplasm) (EC 3.6.3.17), encoded by WP_074852374.1.
- ATP [cytosol] + H2O [cytosol] + Salmochelin-S4 [cytosol] → ADP [cytosol] + H+ [cytosol] + Phosphate [cytosol] + Salmochelin-S4 [periplasm]. Salmochelin S4 transport via ABC system periplasm, encoded by WP_074850100.1 or WP_074851659.1.
- H+ [periplasm] + L-Serine [periplasm] ⇌ H+ [cytosol] + L-Serine [cytosol]. L-serine reversible transport via proton symport (periplasm), no gene assigned.
- H+ [periplasm] + Shikimate [periplasm] → H+ [cytosol] + Shikimate [cytosol]. Shikimate transport in via proton symport (periplasm), encoded by WP_074853878.1 or WP_074854275.1.
- D-tartrate [periplasm] ⇌ D-tartrate [cytosol]. D Tartrate facilitated transport periplasm, no gene assigned.
- L-Threonine [cytosol] + H+ [periplasm] → H+ [cytosol] + L-Threonine [periplasm]. L-threonine efflux transport via proton antiport (periplasm), encoded by WP_074849805.1.
- H+ [periplasm] + Uracil [periplasm] → H+ [cytosol] + Uracil [cytosol]. Uracil transport in via proton symport (periplasm), encoded by WP_074849305.1.
- L-Arabinose [periplasm] + H+ [periplasm] ⇌ L-Arabinose [cytosol] + H+ [cytosol]. L-arabinose transport via proton symport (periplasm), encoded by WP_074852367.1.
- L-Arabinose [cytosol] + H+ [periplasm] → H+ [cytosol] + L-Arabinose [periplasm]. L-arabinose transport via proton antiport (periplasm), encoded by WP_074850211.1.
- ATP [cytosol] + H2O [cytosol] + L-Arginine [periplasm] → ADP [cytosol] + L-Arginine [cytosol] + H+ [cytosol] + Phosphate [cytosol]. L-arginine transport via ABC system (periplasm) (EC 3.6.3.21), encoded by WP_074854017.1 and WP_074854326.1.
- L-Arginine [cytosol] + H+ [periplasm] → H+ [cytosol] + L-Arginine [periplasm]. L-arginine transport out via proton antiport (cytoplasm to periplasm), encoded by WP_074852545.1.
- H+ [periplasm] + Arsenate [periplasm] ⇌ Arsenate [cytosol] + H+ [cytosol]. Arsenate reversible transport via symport (periplasm), encoded by WP_084811840.1.
- Arsenate [cytosol] + Sodium [periplasm] → Sodium [cytosol] + Arsenate [periplasm]. Arsenate transporter via sodium antiport (periplasm), encoded by WP_005195320.1.
- D-Carnitine [periplasm] + H+ [periplasm] ⇌ D-Carnitine [cytosol] + H+ [cytosol]. D-carnitine outward transport (H+ antiport), encoded by WP_074853839.1.
- D-Carnitine [cytosol] + L-Carnitine [periplasm] → L-Carnitine [cytosol] + D-Carnitine [periplasm]. L-carnitine/D-carnitine antiporter (periplasm), no gene assigned.
- H+ [periplasm] + D Arabinose [periplasm] → H+ [cytosol] + D Arabinose [cytosol]. D-arabinose transport via proton symport (periplasm), encoded by WP_074852367.1.
- H+ [periplasm] + D Arabinose [cytosol] → H+ [cytosol] + D Arabinose [periplasm]. D-arabinose transport via proton antiport (periplasm), encoded by WP_074850211.1 or WP_074853739.1.
- Lactose [cytosol] + H+ [periplasm] → H+ [cytosol] + Lactose [periplasm]. Lactose transport via proton aniport (periplasm), encoded by WP_074850211.1.
- H+ [periplasm] + Lactose [periplasm] ⇌ H+ [cytosol] + Lactose [cytosol]. Lactose transport via proton symport (periplasm), no gene assigned.
- ATP [cytosol] + H2O [cytosol] + L-Lysine [periplasm] → ADP [cytosol] + H+ [cytosol] + L-Lysine [cytosol] + Phosphate [cytosol]. L-lysine transport via ABC system (periplasm) (EC 3.6.3.21), encoded by WP_074854017.1 and WP_074854326.1.
- L-Lysine [cytosol] + H+ [periplasm] → H+ [cytosol] + L-Lysine [periplasm]. L-lysine transport out via proton antiport (cytoplasm to periplasm), encoded by WP_074852545.1.
- H+ [periplasm] + Melibiose [periplasm] → H+ [cytosol] + Melibiose [cytosol]. Melibiose transport in via symport (periplasm), no gene assigned.
- Melibiose [cytosol] + H+ [periplasm] → H+ [cytosol] + Melibiose [periplasm]. Melibiose transport in via antiport (periplasm), encoded by WP_074850211.1.

Genes: WP_074852463.1, WP_074851800.1, WP_074851802.1, WP_074850947.1, WP_074854093.1, WP_074852367.1, WP_074850211.1, WP_074854017.1, WP_074854326.1, WP_074852545.1, WP_005195320.1, WP_074851372.1, WP_084811840.1, WP_074850706.1, WP_074850710.1, WP_099047862.1, WP_074852961.1, WP_074851414.1, WP_074853839.1, WP_074853739.1, WP_074849186.1, WP_074849864.1, WP_074849866.1, WP_074854353.1, WP_074850100.1, WP_074851659.1, WP_074850871.1, WP_074851987.1, WP_074852737.1, WP_074851993.1, WP_074849872.1, WP_006359995.1, WP_006359997.1, WP_035755383.1, WP_074849947.1, WP_099047899.1, WP_074853825.1, WP_074854301.1, WP_099047934.1, WP_084811887.1, WP_074849887.1, WP_074849888.1, WP_074849889.1, WP_074852511.1, WP_074852648.1, WP_074852150.1, WP_074852471.1, WP_074852472.1, WP_074852474.1, WP_099047918.1, WP_074853149.1, WP_099047889.1, WP_074850191.1, WP_074852374.1, WP_074853878.1, WP_074854275.1, WP_074849805.1, WP_074849305.1